# Fatty acid degradation - Picosynechococcus sp. PCC 7002
KEGG pathway syp00071
Organism: Picosynechococcus sp. PCC 7002 (Prokaryotes > Bacteria > Cyanobacteriota > Picosynechococcus)
Genes are placed on KEGG's reference pathway by orthology. The organism may not use every step.
Class: Metabolism > Lipid metabolism

Reactions
* Hexadecanoic acid <=> Palmitoyl-CoA. ATP + Hexadecanoic acid + CoA <=> AMP + Palmitoyl-CoA + Diphosphate (R01280, EC 6.2.1.3). Catalysed by long-chain-fatty-acid---CoA ligase: fadD (SYNPCC7002_A0675).
* Primary alcohol <=> Aldehyde. Primary alcohol + NAD+ <=> Aldehyde + NADH + H+ (R00623, EC 1.1.1.1). Catalysed by S-(hydroxymethyl)glutathione dehydrogenase / alcohol dehydrogenase: SYNPCC7002_A0868.

Modules complete in this genome
* beta-Oxidation, acyl-CoA synthesis (M00086)
